DNA replication in Planococcus halotolerans

Class: Genetic information processing. Proteins placed by automatic annotation (unreviewed entries).

Member: ribonucleoside-diphosphate reductase (EC 1.17.4.1). Genes: DP120_02800 (A0A365L742), DP120_02795 (A0A365L7Z0)
  a 2'-deoxyribonucleoside 5'-diphosphate + [thioredoxin]-disulfide + H2O = a ribonucleoside 5'-diphosphate + [thioredoxin]-dithiol [RHEA:23252]
